OBART07G25780 targets (part 7 of 7)
Oryza barthii, PlantRegMap

Method: promoter scan with the factor's binding motif, no further support

Genes with the motif in their promoter, continued:
OBART10G13650, OBART10G13680, OBART10G13690, OBART10G13720, OBART10G13740, OBART10G13750, OBART10G13760, OBART10G13770, OBART10G13800, OBART10G13810, OBART10G13820, OBART10G13830, OBART10G13840, OBART10G13870, OBART10G13880, OBART10G13890, OBART10G13900, OBART10G13920, OBART10G13930, OBART10G13950, OBART10G14030, OBART10G14040, OBART10G14050, OBART10G14060, OBART10G14080,
OBART10G14090, OBART10G14100, OBART10G14110, OBART10G14120, OBART10G14140, OBART10G14150, OBART10G14190, OBART10G14220, OBART10G14230, OBART10G14240, OBART10G14250, OBART10G14270, OBART10G14300, OBART10G14310, OBART10G14320, OBART10G14330, OBART10G14350, OBART10G14400, OBART10G14410, OBART10G14420, OBART10G14430, OBART10G14440, OBART10G14450, OBART10G14460, OBART10G14500,
OBART10G14510, OBART10G14520, OBART10G14530, OBART10G14540, OBART10G14560, OBART10G14570, OBART10G14580, OBART10G14590, OBART10G14620, OBART10G14640, OBART10G14650, OBART10G14670, OBART10G14700, OBART10G14730, OBART10G14760, OBART10G14770, OBART10G14780, OBART10G14790, OBART10G14830, OBART10G14850, OBART10G14860, OBART10G14890, OBART10G14920, OBART10G14930, OBART10G14940,
OBART10G14960, OBART10G14970, OBART10G14980, OBART10G14990, OBART10G15000, OBART10G15010, OBART10G15020, OBART10G15030, OBART10G15040, OBART10G15050, OBART10G15070, OBART10G15090, OBART10G15120, OBART10G15180, OBART10G15200, OBART10G15230, OBART10G15240, OBART10G15260, OBART10G15270, OBART10G15280, OBART10G15290, OBART10G15310, OBART10G15320, OBART10G15350, OBART10G15400,
OBART10G15450, OBART10G15470, OBART10G15480, OBART10G15520, OBART10G15540, OBART10G15550, OBART10G15560, OBART10G15570, OBART10G15610, OBART10G15620, OBART10G15630, OBART10G15640, OBART10G15650, OBART10G15660, OBART10G15670, OBART10G15700, OBART10G15710, OBART10G15740, OBART10G15760, OBART10G15770, OBART10G15810, OBART10G15820, OBART10G15830, OBART10G15840, OBART10G15850,
OBART10G15880, OBART10G15920, OBART10G15930, OBART10G15940, OBART10G15960, OBART10G15980, OBART10G16000, OBART10G16010, OBART10G16020, OBART10G16030, OBART10G16040, OBART10G16050, OBART10G16060, OBART10G16070, OBART10G16090, OBART10G16110, OBART10G16120, OBART10G16140, OBART10G16220, OBART10G16250, OBART10G16260, OBART10G16270, OBART10G16300, OBART10G16320, OBART10G16350,
OBART10G16400, OBART10G16530, OBART10G16570, OBART10G16600, OBART10G16610, OBART10G16630, OBART10G16640, OBART10G16660, OBART10G16680, OBART10G16710, OBART10G16720, OBART10G16780, OBART10G16820, OBART10G16830, OBART10G16850, OBART10G16880, OBART10G16900, OBART10G16930, OBART10G16940, OBART10G17000, OBART10G17010, OBART10G17050, OBART10G17080, OBART10G17090, OBART10G17140,
OBART10G17190, OBART10G17210, OBART10G17220, OBART10G17240, OBART10G17250, OBART10G17330, OBART10G17340, OBART10G17400, OBART10G17410, OBART10G17420, OBART10G17430, OBART10G17480, OBART10G17490, OBART10G17520, OBART10G17540, OBART10G17560, OBART10G17590, OBART10G17680, OBART10G17730, OBART10G17740, OBART10G17760, OBART10G17770, OBART10G17810, OBART10G17850, OBART10G17860,
OBART10G17870, OBART10G17890, OBART10G17900, OBART10G17940, OBART10G17960, OBART10G17970, OBART10G17980, OBART10G18000, OBART10G18020, OBART10G18050, OBART10G18060, OBART10G18070, OBART10G18080, OBART10G18110, OBART10G18130, OBART10G18200, OBART10G18210, OBART10G18220, OBART10G18300, OBART10G18330, OBART10G18420, OBART10G18430, OBART10G18440, OBART10G18470, OBART10G18480,
OBART10G18490, OBART10G18500, OBART10G18510, OBART10G18560, OBART10G18580, OBART10G18600, OBART10G18650, OBART10G18680, OBART10G18690, OBART10G18700, OBART10G18720, OBART10G18770, OBART10G18780, OBART10G18790, OBART10G18800, OBART10G18810, OBART10G18820, OBART10G18840, OBART10G18850, OBART10G18870, OBART10G18890, OBART10G18900, OBART10G18940, OBART10G18970, OBART10G18980,
OBART10G19000, OBART10G19010, OBART10G19050, OBART10G19140, OBART10G19170, OBART10G19200, OBART10G19240, OBART10G19340, OBART10G19350, OBART10G19360, OBART10G19400, OBART10G19420, OBART10G19440, OBART10G19460, OBART10G19480, OBART10G19490, OBART10G19510, OBART10G19550, OBART10G19560, OBART10G19570, OBART10G19590, OBART10G19600, OBART10G19610, OBART10G19700, OBART10G19720,
OBART10G19730, OBART10G19740, OBART10G19800, OBART10G19840, OBART10G19860, OBART10G19870, OBART11G00090, OBART11G00110, OBART11G00120, OBART11G00140, OBART11G00190, OBART11G00220, OBART11G00250, OBART11G00270, OBART11G00280, OBART11G00290, OBART11G00330, OBART11G00340, OBART11G00350, OBART11G00400, OBART11G00410, OBART11G00480, OBART11G00490, OBART11G00500, OBART11G00510,
OBART11G00520, OBART11G00560, OBART11G00630, OBART11G00640, OBART11G00660, OBART11G00670, OBART11G00730, OBART11G00770, OBART11G00810, OBART11G00900, OBART11G00990, OBART11G01050, OBART11G01080, OBART11G01190, OBART11G01200, OBART11G01210, OBART11G01230, OBART11G01250, OBART11G01260, OBART11G01280, OBART11G01290, OBART11G01320, OBART11G01330, OBART11G01340, OBART11G01370,
OBART11G01390, OBART11G01460, OBART11G01480, OBART11G01500, OBART11G01510, OBART11G01520, OBART11G01540, OBART11G01640, OBART11G01650, OBART11G01660, OBART11G01670, OBART11G01680, OBART11G01760, OBART11G01790, OBART11G01830, OBART11G01860, OBART11G01980, OBART11G02040, OBART11G02070, OBART11G02090, OBART11G02100, OBART11G02210, OBART11G02220, OBART11G02290, OBART11G02340,
OBART11G02360, OBART11G02370, OBART11G02420, OBART11G02470, OBART11G02480, OBART11G02500, OBART11G02640, OBART11G02670, OBART11G02690, OBART11G02780, OBART11G02800, OBART11G02860, OBART11G02870, OBART11G02910, OBART11G02930, OBART11G02940, OBART11G02950, OBART11G02960, OBART11G02970, OBART11G03050, OBART11G03070, OBART11G03080, OBART11G03110, OBART11G03130, OBART11G03150,
OBART11G03160, OBART11G03190, OBART11G03200, OBART11G03220, OBART11G03260, OBART11G03290, OBART11G03300, OBART11G03310, OBART11G03330, OBART11G03350, OBART11G03360, OBART11G03370, OBART11G03440, OBART11G03510, OBART11G03540, OBART11G03550, OBART11G03560, OBART11G03580, OBART11G03630, OBART11G03640, OBART11G03690, OBART11G03700, OBART11G03710, OBART11G03730, OBART11G03760,
OBART11G03770, OBART11G03780, OBART11G03790, OBART11G03810, OBART11G03820, OBART11G03840, OBART11G03850, OBART11G03860, OBART11G03900, OBART11G03920, OBART11G03990, OBART11G04010, OBART11G04030, OBART11G04040, OBART11G04050, OBART11G04080, OBART11G04120, OBART11G04130, OBART11G04160, OBART11G04180, OBART11G04190, OBART11G04220, OBART11G04230, OBART11G04240, OBART11G04310,
OBART11G04330, OBART11G04340, OBART11G04350, OBART11G04360, OBART11G04430, OBART11G04490, OBART11G04510, OBART11G04540, OBART11G04570, OBART11G04660, OBART11G04690, OBART11G04720, OBART11G04730, OBART11G04750, OBART11G04760, OBART11G04770, OBART11G04780, OBART11G04790, OBART11G04800, OBART11G04830, OBART11G04930, OBART11G04940, OBART11G05030, OBART11G05060, OBART11G05080,
OBART11G05140, OBART11G05170, OBART11G05210, OBART11G05250, OBART11G05320, OBART11G05340, OBART11G05350, OBART11G05370, OBART11G05380, OBART11G05400, OBART11G05410, OBART11G05420, OBART11G05430, OBART11G05440, OBART11G05460, OBART11G05490, OBART11G05520, OBART11G05540, OBART11G05570, OBART11G05590, OBART11G05610, OBART11G05620, OBART11G05630, OBART11G05670, OBART11G05680,
OBART11G05700, OBART11G05720, OBART11G05730, OBART11G05740, OBART11G05810, OBART11G05820, OBART11G05830, OBART11G05870, OBART11G05900, OBART11G05910, OBART11G05920, OBART11G05930, OBART11G05940, OBART11G05960, OBART11G05980, OBART11G05990, OBART11G06000, OBART11G06010, OBART11G06030, OBART11G06040, OBART11G06080, OBART11G06120, OBART11G06160, OBART11G06230, OBART11G06240,
OBART11G06260, OBART11G06300, OBART11G06310, OBART11G06430, OBART11G06470, OBART11G06630, OBART11G06680, OBART11G06690, OBART11G06710, OBART11G06740, OBART11G06760, OBART11G06790, OBART11G06810, OBART11G06820, OBART11G06890, OBART11G06940, OBART11G06970, OBART11G06990, OBART11G07000, OBART11G07070, OBART11G07120, OBART11G07130, OBART11G07140, OBART11G07150, OBART11G07160,
OBART11G07170, OBART11G07210, OBART11G07280, OBART11G07300, OBART11G07400, OBART11G07460, OBART11G07480, OBART11G07490, OBART11G07500, OBART11G07550, OBART11G07610, OBART11G07640, OBART11G07670, OBART11G07700, OBART11G07750, OBART11G07760, OBART11G07810, OBART11G07820, OBART11G07830, OBART11G07850, OBART11G07890, OBART11G07900, OBART11G07910, OBART11G07940, OBART11G07950,
OBART11G07960, OBART11G08060, OBART11G08080, OBART11G08100, OBART11G08110, OBART11G08220, OBART11G08260, OBART11G08270, OBART11G08290, OBART11G08310, OBART11G08320, OBART11G08340, OBART11G08350, OBART11G08360, OBART11G08370, OBART11G08380, OBART11G08390, OBART11G08400, OBART11G08420, OBART11G08480, OBART11G08490, OBART11G08550, OBART11G08560, OBART11G08600, OBART11G08620,
OBART11G08690, OBART11G08700, OBART11G08710, OBART11G08720, OBART11G08750, OBART11G08820, OBART11G08830, OBART11G08860, OBART11G08870, OBART11G08950, OBART11G08960, OBART11G09060, OBART11G09080, OBART11G09090, OBART11G09100, OBART11G09110, OBART11G09130, OBART11G09170, OBART11G09220, OBART11G09280, OBART11G09340, OBART11G09390, OBART11G09400, OBART11G09410, OBART11G09500,
OBART11G09560, OBART11G09570, OBART11G09640, OBART11G09650, OBART11G09690, OBART11G09700, OBART11G09840, OBART11G09980, OBART11G10020, OBART11G10030, OBART11G10080, OBART11G10180, OBART11G10300, OBART11G10310, OBART11G10360, OBART11G10440, OBART11G10460, OBART11G10490, OBART11G10500, OBART11G10530, OBART11G10570, OBART11G10580, OBART11G10630, OBART11G10730, OBART11G10770,
OBART11G10780, OBART11G10840, OBART11G10850, OBART11G10870, OBART11G10880, OBART11G10900, OBART11G10970, OBART11G10980, OBART11G11030, OBART11G11050, OBART11G11080, OBART11G11090, OBART11G11110, OBART11G11140, OBART11G11150, OBART11G11160, OBART11G11220, OBART11G11290, OBART11G11300, OBART11G11360, OBART11G11370, OBART11G11570, OBART11G11590, OBART11G11630, OBART11G11640,
OBART11G11680, OBART11G11690, OBART11G11700, OBART11G11730, OBART11G11770, OBART11G11780, OBART11G11790, OBART11G11880, OBART11G12030, OBART11G12040, OBART11G12060, OBART11G12080, OBART11G12120, OBART11G12130, OBART11G12140, OBART11G12190, OBART11G12200, OBART11G12290, OBART11G12300, OBART11G12370, OBART11G12490, OBART11G12530, OBART11G12610, OBART11G12620, OBART11G12630,
OBART11G12640, OBART11G12660, OBART11G12670, OBART11G12680, OBART11G12720, OBART11G12730, OBART11G12740, OBART11G12750, OBART11G12840, OBART11G12860, OBART11G12930, OBART11G12940, OBART11G12950, OBART11G12960, OBART11G13000, OBART11G13050, OBART11G13060, OBART11G13080, OBART11G13090, OBART11G13240, OBART11G13250, OBART11G13320, OBART11G13330, OBART11G13340, OBART11G13350,
OBART11G13390, OBART11G13430, OBART11G13440, OBART11G13470, OBART11G13480, OBART11G13500, OBART11G13510, OBART11G13540, OBART11G13550, OBART11G13630, OBART11G13640, OBART11G13650, OBART11G13680, OBART11G13720, OBART11G13750, OBART11G13850, OBART11G13910, OBART11G14150, OBART11G14160, OBART11G14190, OBART11G14200, OBART11G14220, OBART11G14230, OBART11G14240, OBART11G14260,
OBART11G14270, OBART11G14290, OBART11G14300, OBART11G14320, OBART11G14330, OBART11G14480, OBART11G14510, OBART11G14580, OBART11G14630, OBART11G14750, OBART11G14760, OBART11G14780, OBART11G14810, OBART11G14820, OBART11G14830, OBART11G14840, OBART11G14950, OBART11G15010, OBART11G15050, OBART11G15080, OBART11G15110, OBART11G15200, OBART11G15220, OBART11G15240, OBART11G15250,
OBART11G15260, OBART11G15270, OBART11G15300, OBART11G15350, OBART11G15400, OBART11G15420, OBART11G15430, OBART11G15440, OBART11G15470, OBART11G15490, OBART11G15530, OBART11G15540, OBART11G15550, OBART11G15570, OBART11G15580, OBART11G15590, OBART11G15620, OBART11G15650, OBART11G15660, OBART11G15670, OBART11G15700, OBART11G15790, OBART11G15810, OBART11G15820, OBART11G15840,
OBART11G15850, OBART11G15860, OBART11G15880, OBART11G15890, OBART11G15900, OBART11G15910, OBART11G15950, OBART11G15960, OBART11G15990, OBART11G16010, OBART11G16030, OBART11G16040, OBART11G16050, OBART11G16060, OBART11G16080, OBART11G16090, OBART11G16130, OBART11G16150, OBART11G16180, OBART11G16200, OBART11G16210, OBART11G16260, OBART11G16270, OBART11G16280, OBART11G16290,
OBART11G16320, OBART11G16340, OBART11G16360, OBART11G16370, OBART11G16380, OBART11G16430, OBART11G16470, OBART11G16480, OBART11G16490, OBART11G16510, OBART11G16520, OBART11G16550, OBART11G16570, OBART11G16580, OBART11G16590, OBART11G16620, OBART11G16640, OBART11G16680, OBART11G16700, OBART11G16710, OBART11G16730, OBART11G16750, OBART11G16900, OBART11G16930, OBART11G16950,
OBART11G17040, OBART11G17050, OBART11G17060, OBART11G17120, OBART11G17260, OBART11G17330, OBART11G17350, OBART11G17400, OBART11G17420, OBART11G17450, OBART11G17490, OBART11G17500, OBART11G17520, OBART11G17540, OBART11G17550, OBART11G17560, OBART11G17580, OBART11G17610, OBART11G17660, OBART11G17700, OBART11G17710, OBART11G17720, OBART11G17750, OBART11G17760, OBART11G17810,
OBART11G17840, OBART11G17850, OBART11G17910, OBART11G17950, OBART11G17970, OBART11G18030, OBART11G18080, OBART11G18110, OBART11G18120, OBART11G18150, OBART11G18170, OBART11G18180, OBART11G18190, OBART11G18230, OBART11G18290, OBART11G18310, OBART11G18330, OBART11G18340, OBART11G18350, OBART11G18380, OBART11G18400, OBART11G18520, OBART11G18540, OBART11G18550, OBART11G18590,
OBART11G18620, OBART11G18670, OBART11G18690, OBART11G18710, OBART11G18720, OBART11G18730, OBART11G18740, OBART11G18750, OBART11G18760, OBART11G18770, OBART11G18790, OBART11G18830, OBART11G18850, OBART11G18860, OBART11G18890, OBART11G18950, OBART11G18960, OBART11G18990, OBART11G19030, OBART11G19120, OBART11G19130, OBART11G19160, OBART11G19170, OBART11G19210, OBART11G19220,
OBART11G19230, OBART11G19240, OBART11G19280, OBART11G19290, OBART11G19310, OBART11G19370, OBART11G19380, OBART11G19400, OBART11G19420, OBART11G19460, OBART11G19510, OBART11G19550, OBART11G19600, OBART11G19710, OBART11G19730, OBART11G19740, OBART11G19800, OBART11G19840, OBART11G19870, OBART11G19890, OBART11G19910, OBART11G19930, OBART11G19950, OBART11G19980, OBART11G20010,
OBART11G20020, OBART11G20030, OBART11G20060, OBART11G20070, OBART11G20080, OBART11G20100, OBART11G20120, OBART11G20140, OBART11G20200, OBART11G20210, OBART11G20240, OBART11G20290, OBART11G20300, OBART11G20310, OBART11G20320, OBART11G20340, OBART11G20390, OBART11G20400, OBART11G20410, OBART11G20440, OBART11G20450, OBART11G20460, OBART11G20470, OBART11G20500, OBART11G20510,
OBART11G20520, OBART11G20540, OBART11G20570, OBART11G20660, OBART11G20670, OBART11G20690, OBART11G20710, OBART11G20720, OBART11G20770, OBART11G20810, OBART11G20830, OBART11G20940, OBART11G20950, OBART11G20980, OBART11G20990, OBART11G21000, OBART11G21010, OBART11G21020, OBART11G21040, OBART11G21060, OBART11G21080, OBART11G21100, OBART11G21170, OBART11G21280, OBART11G21370,
OBART11G21410, OBART11G21430, OBART11G21460, OBART11G21470, OBART11G21480, OBART11G21570, OBART11G21620, OBART11G21690, OBART11G21700, OBART11G21710, OBART11G21760, OBART11G21770, OBART11G21790, OBART11G21800, OBART11G21890, OBART11G21910, OBART11G21960, OBART11G22010, OBART11G22040, OBART11G22050, OBART11G22150, OBART11G22190, OBART11G22210, OBART11G22430, OBART11G22460,
OBART11G22530, OBART11G22550, OBART11G22560, OBART11G22590, OBART11G22640, OBART11G22650, OBART11G22660, OBART11G22730, OBART11G22760, OBART11G22850, OBART11G22860, OBART11G22880, OBART11G23000, OBART11G23070, OBART11G23080, OBART11G23110, OBART11G23120, OBART11G23130, OBART11G23200, OBART11G23310, OBART11G23350, OBART11G23370, OBART11G23380, OBART11G23390, OBART11G23460,
OBART11G23470, OBART11G23490, OBART11G23500, OBART11G23510, OBART11G23550, OBART11G23590, OBART11G23610, OBART11G23620, OBART11G23640, OBART11G23650, OBART11G23660, OBART11G23730, OBART11G23780, OBART11G23840, OBART11G23870, OBART12G00020, OBART12G00040, OBART12G00050, OBART12G00180, OBART12G00240, OBART12G00250, OBART12G00260, OBART12G00300, OBART12G00310, OBART12G00320,
OBART12G00420, OBART12G00450, OBART12G00470, OBART12G00480, OBART12G00510, OBART12G00630, OBART12G00660, OBART12G00690, OBART12G00730, OBART12G00790, OBART12G00810, OBART12G00830, OBART12G00860, OBART12G00920, OBART12G00960, OBART12G00980, OBART12G01050, OBART12G01060, OBART12G01070, OBART12G01110, OBART12G01200, OBART12G01210, OBART12G01220, OBART12G01230, OBART12G01240,
OBART12G01250, OBART12G01260, OBART12G01360, OBART12G01370, OBART12G01380, OBART12G01390, OBART12G01410, OBART12G01430, OBART12G01440, OBART12G01450, OBART12G01470, OBART12G01510, OBART12G01680, OBART12G01750, OBART12G01810, OBART12G01820, OBART12G01880, OBART12G01890, OBART12G01950, OBART12G01980, OBART12G01990, OBART12G02030, OBART12G02080, OBART12G02090, OBART12G02130,
OBART12G02190, OBART12G02260, OBART12G02280, OBART12G02290, OBART12G02370, OBART12G02380, OBART12G02410, OBART12G02420, OBART12G02490, OBART12G02550, OBART12G02560, OBART12G02570, OBART12G02670, OBART12G02700, OBART12G02750, OBART12G02760, OBART12G02770, OBART12G02800, OBART12G02810, OBART12G02870, OBART12G02900, OBART12G02910, OBART12G02950, OBART12G02970, OBART12G02980,
OBART12G03000, OBART12G03020, OBART12G03040, OBART12G03050, OBART12G03060, OBART12G03080, OBART12G03100, OBART12G03120, OBART12G03160, OBART12G03230, OBART12G03240, OBART12G03250, OBART12G03290, OBART12G03300, OBART12G03310, OBART12G03320, OBART12G03330, OBART12G03410, OBART12G03420, OBART12G03430, OBART12G03440, OBART12G03450, OBART12G03510, OBART12G03540, OBART12G03550,
OBART12G03580, OBART12G03620, OBART12G03640, OBART12G03650, OBART12G03670, OBART12G03690, OBART12G03710, OBART12G03730, OBART12G03740, OBART12G03750, OBART12G03780, OBART12G03790, OBART12G03800, OBART12G03810, OBART12G03850, OBART12G03880, OBART12G03950, OBART12G03970, OBART12G03980, OBART12G04030, OBART12G04040, OBART12G04050, OBART12G04080, OBART12G04090, OBART12G04110,
OBART12G04120, OBART12G04130, OBART12G04180, OBART12G04190, OBART12G04230, OBART12G04250, OBART12G04260, OBART12G04270, OBART12G04310, OBART12G04320, OBART12G04340, OBART12G04370, OBART12G04400, OBART12G04430, OBART12G04440, OBART12G04450, OBART12G04520, OBART12G04590, OBART12G04630, OBART12G04650, OBART12G04670, OBART12G04680, OBART12G04700, OBART12G04720, OBART12G04780,
OBART12G04790, OBART12G04820, OBART12G04830, OBART12G04840, OBART12G04860, OBART12G04890, OBART12G04900, OBART12G04910, OBART12G04920, OBART12G04930, OBART12G05040, OBART12G05050, OBART12G05090, OBART12G05110, OBART12G05120, OBART12G05180, OBART12G05200, OBART12G05260, OBART12G05290, OBART12G05300, OBART12G05330, OBART12G05360, OBART12G05410, OBART12G05430, OBART12G05440,
OBART12G05460, OBART12G05470, OBART12G05520, OBART12G05530, OBART12G05550, OBART12G05600, OBART12G05630, OBART12G05660, OBART12G05680, OBART12G05720, OBART12G05730, OBART12G05740, OBART12G05790, OBART12G05970, OBART12G05980, OBART12G05990, OBART12G06000, OBART12G06040, OBART12G06130, OBART12G06200, OBART12G06210, OBART12G06250, OBART12G06300, OBART12G06360, OBART12G06370,
OBART12G06380, OBART12G06390, OBART12G06470, OBART12G06480, OBART12G06490, OBART12G06530, OBART12G06550, OBART12G06580, OBART12G06610, OBART12G06630, OBART12G06640, OBART12G06650, OBART12G06660, OBART12G06680, OBART12G06700, OBART12G06710, OBART12G06720, OBART12G06740, OBART12G06750, OBART12G06840, OBART12G06850, OBART12G06860, OBART12G06900, OBART12G06920, OBART12G06970,
OBART12G07060, OBART12G07070, OBART12G07100, OBART12G07110, OBART12G07130, OBART12G07160, OBART12G07200, OBART12G07220, OBART12G07250, OBART12G07260, OBART12G07270, OBART12G07280, OBART12G07290, OBART12G07300, OBART12G07310, OBART12G07400, OBART12G07410, OBART12G07420, OBART12G07440, OBART12G07470, OBART12G07490, OBART12G07520, OBART12G07540, OBART12G07590, OBART12G07710,
OBART12G07720, OBART12G07730, OBART12G07750, OBART12G07780, OBART12G07800, OBART12G07840, OBART12G07850, OBART12G07870, OBART12G07880, OBART12G07900, OBART12G07910, OBART12G07930, OBART12G08040, OBART12G08060, OBART12G08080, OBART12G08110, OBART12G08120, OBART12G08130, OBART12G08150, OBART12G08170, OBART12G08190, OBART12G08240, OBART12G08270, OBART12G08300, OBART12G08320,
OBART12G08340, OBART12G08360, OBART12G08370, OBART12G08410, OBART12G08420, OBART12G08440, OBART12G08450, OBART12G08560, OBART12G08570, OBART12G08580, OBART12G08620, OBART12G08650, OBART12G08670, OBART12G08730, OBART12G08760, OBART12G08790, OBART12G08800, OBART12G08820, OBART12G08830, OBART12G08840, OBART12G08850, OBART12G08880, OBART12G08890, OBART12G08900, OBART12G08960,
OBART12G09020, OBART12G09050, OBART12G09060, OBART12G09120, OBART12G09140, OBART12G09180, OBART12G09190, OBART12G09220, OBART12G09250, OBART12G09260, OBART12G09290, OBART12G09330, OBART12G09350, OBART12G09360, OBART12G09380, OBART12G09410, OBART12G09440, OBART12G09450, OBART12G09460, OBART12G09470, OBART12G09500, OBART12G09520, OBART12G09560, OBART12G09690, OBART12G09710,
OBART12G09750, OBART12G09970, OBART12G09980, OBART12G10040, OBART12G10140, OBART12G10180, OBART12G10200, OBART12G10230, OBART12G10270, OBART12G10290, OBART12G10400, OBART12G10550, OBART12G10600, OBART12G10680, OBART12G10690, OBART12G10730, OBART12G10750, OBART12G10800, OBART12G10820, OBART12G10890, OBART12G10910, OBART12G10930, OBART12G10970, OBART12G10990, OBART12G11030,
OBART12G11120, OBART12G11160, OBART12G11190, OBART12G11210, OBART12G11240, OBART12G11250, OBART12G11260, OBART12G11310, OBART12G11320, OBART12G11470, OBART12G11480, OBART12G11540, OBART12G11550, OBART12G11630, OBART12G11680, OBART12G11700, OBART12G11730, OBART12G11740, OBART12G11770, OBART12G11820, OBART12G11830, OBART12G11840, OBART12G11860, OBART12G11890, OBART12G11950,
OBART12G12070, OBART12G12080, OBART12G12090, OBART12G12140, OBART12G12190, OBART12G12230, OBART12G12260, OBART12G12270, OBART12G12310, OBART12G12360, OBART12G12440, OBART12G12480, OBART12G12490, OBART12G12610, OBART12G12620, OBART12G12640, OBART12G12680, OBART12G12720, OBART12G12790, OBART12G12820, OBART12G12830, OBART12G12920, OBART12G12950, OBART12G12960, OBART12G13010,
OBART12G13030, OBART12G13060, OBART12G13070, OBART12G13080, OBART12G13110, OBART12G13130, OBART12G13170, OBART12G13200, OBART12G13210, OBART12G13220, OBART12G13230, OBART12G13240, OBART12G13270, OBART12G13340, OBART12G13350, OBART12G13360, OBART12G13390, OBART12G13470, OBART12G13520, OBART12G13530, OBART12G13540, OBART12G13550, OBART12G13640, OBART12G13650, OBART12G13660,
OBART12G13680, OBART12G13720, OBART12G13730, OBART12G13740, OBART12G13820, OBART12G13830, OBART12G13860, OBART12G13870, OBART12G13880, OBART12G13980, OBART12G14030, OBART12G14050, OBART12G14170, OBART12G14190, OBART12G14220, OBART12G14250, OBART12G14270, OBART12G14320, OBART12G14340, OBART12G14360, OBART12G14380, OBART12G14410, OBART12G14430, OBART12G14440, OBART12G14460,
OBART12G14470, OBART12G14490, OBART12G14590, OBART12G14600, OBART12G14610, OBART12G14620, OBART12G14640, OBART12G14650, OBART12G14740, OBART12G14820, OBART12G14830, OBART12G14840, OBART12G14880, OBART12G14890, OBART12G14910, OBART12G14930, OBART12G14940, OBART12G15000, OBART12G15010, OBART12G15040, OBART12G15090, OBART12G15100, OBART12G15130, OBART12G15140, OBART12G15190,
OBART12G15220, OBART12G15260, OBART12G15270, OBART12G15320, OBART12G15330, OBART12G15340, OBART12G15350, OBART12G15370, OBART12G15440, OBART12G15450, OBART12G15470, OBART12G15490, OBART12G15500, OBART12G15510, OBART12G15520, OBART12G15540, OBART12G15570, OBART12G15580, OBART12G15590, OBART12G15630, OBART12G15690, OBART12G15720, OBART12G15740, OBART12G15790, OBART12G15820,
OBART12G15900, OBART12G15920, OBART12G15930, OBART12G15980, OBART12G15990, OBART12G16000, OBART12G16060, OBART12G16070, OBART12G16090, OBART12G16100, OBART12G16120, OBART12G16140, OBART12G16150, OBART12G16160, OBART12G16180, OBART12G16200, OBART12G16220, OBART12G16230, OBART12G16240, OBART12G16250, OBART12G16270, OBART12G16280, OBART12G16300, OBART12G16310, OBART12G16320,
OBART12G16330, OBART12G16370, OBART12G16380, OBART12G16390, OBART12G16450, OBART12G16530, OBART12G16540, OBART12G16560, OBART12G16600, OBART12G16620, OBART12G16640, OBART12G16650, OBART12G16660, OBART12G16690, OBART12G16720, OBART12G16730, OBART12G16750, OBART12G16760, OBART12G16790, OBART12G16840, OBART12G16860, OBART12G16900, OBART12G16980, OBART12G17020, OBART12G17050,
OBART12G17070, OBART12G17100, OBART12G17160, OBART12G17180, OBART12G17220, OBART12G17230, OBART12G17240, OBART12G17250, OBART12G17380, OBART12G17390, OBART12G17410, OBART12G17420, OBART12G17430, OBART12G17460, OBART12G17490, OBART12G17520, OBART12G17540, OBART12G17550, OBART12G17570, OBART12G17580, OBART12G17640, OBART12G17650, OBART12G17690, OBART12G17700, OBART12G17720,
OBART12G17740, OBART12G17760, OBART12G17790, OBART12G17800, OBART12G17820, OBART12G17840, OBART12G17860, OBART12G17910, OBART12G17920, OBART12G17930, OBART12G17960, OBART12G18000, OBART12G18010, OBART12G18020, OBART12G18050, OBART12G18060, OBART12G18070, OBART12G18080, OBART12G18090, OBART12G18150, OBART12G18160, OBART12G18190, OBART12G18200, OBART12G18230, OBART12G18240,
OBART12G18260, OBART12G18270, OBART12G18290, OBART12G18310, OBART12G18320, OBART12G18370, OBART12G18390, OBART12G18400, OBART12G18420, OBART12G18450, OBART12G18460, OBART12G18470, OBART12G18480, OBART12G18530, OBART12G18610, OBART12G18620, OBART12G18630, OBART12G18680, OBART12G18690, OBART12G18700, OBART12G18740, OBART12G18810, OBART12G18850, OBART12G18860, OBART12G18870,
OBART12G18880, OBART12G18910, OBART12G18920, OBART12G18930, OBART12G18940, OBART12G19000, OBART12G19040, OBART12G19090, OBART12G19130, OBART12G19140, OBART12G19150, OBART12G19160, OBART12G19170, OBART12G19200, OBART12G19220, OBART12G19230, OBART12G19280, OBART12G19290, OBART12G19300, OBART12G19310, OBART12G19320, OBART12G19340, OBART12G19360, OBART12G19370, OBART12G19420,
OBART12G19430, OBART12G19440, OBART12G19450, OBART12G19470, OBART12G19540, OBART12G19590, OBART12G19650, OBART12G19660, OBART12G19670, OBART12G19690, OBART12G19700, OBART12G19720, OBART12G19730, OBART12G19740, OBART12G19760, OBART12G19780, OBART12G19790, OBART12G19820, OBART12G19850, OBART12G19890, OBART12G19900, OBART12G19940, OBART12G20030, OBART12G20050, OBART12G20060,
OBART12G20090, OBART12G20110, OBART12G20150, OBART12G20170, OBART12G20180, OBART12G20270, OBART12G20280, OBARTa0025D24.13, OBARTa0026G07.2, OBARTa0026G07.21, OBARTa0033B20.6, OBARTa0044N24.18-1, OBARTa0081N18.16, PFK, PSD2, PURA, RBCS, TOP6A
